AGORA2 Prevotella copri CB7 DSM 18205: Lysine metabolism
Organism: Prevotella copri CB7 DSM 18205
6 reactions and 10 genes.
Reactions are grouped by the subsystem they have in other AGORA2 strains.

reaction | equation | compartment | EC | gene rule | PMID
L,L-diaminopimelate aminotransferase | LL-2,6-Diaminoheptanedioate + 2-Oxoglutarate <=> L-glutamate + H2O + H+ + 2,3,4,5-Tetrahydrodipicolinate | cytoplasm | 2.6.1.83 | 537011.5.peg.142 or 537011.5.peg.5455 | -
diaminopimelate epimerase | LL-2,6-Diaminoheptanedioate <=> meso-2,6-Diaminoheptanedioate | cytoplasm | 5.1.1.7 | 537011.5.peg.143 or 537011.5.peg.5456 | -
diaminopimelate decarboxylase | meso-2,6-Diaminoheptanedioate + H+ => CO2 + L-lysine | cytoplasm | 4.1.1.20 | 537011.5.peg.2094 or 537011.5.peg.2892 | -
dihydrodipicolinate synthase | L-Aspartate 4-semialdehyde + Pyruvate => 2,3-Dihydrodipicolinate + 2 H2O + H+ | cytoplasm | 4.3.3.7 | 537011.5.peg.2526 or 537011.5.peg.3146 | -
dihydrodipicolinate reductase (NADPH) | 2,3-Dihydrodipicolinate + H+ + NADPH => NADP+ + 2,3,4,5-Tetrahydrodipicolinate | cytoplasm | 1.3.1.26 | 537011.5.peg.5001 or 537011.5.peg.925 | -
L-2-Amino-6-oxopimelate conversion to 2,3,4,5-Tetrahydrodipicolinate (spontaneous) | L-2-Amino-6-oxopimelate => H2O + H+ + 2,3,4,5-Tetrahydrodipicolinate | cytoplasm | - | - | -

Genes: 537011.5.peg.142, 537011.5.peg.5455, 537011.5.peg.2094, 537011.5.peg.2892, 537011.5.peg.143, 537011.5.peg.5456, 537011.5.peg.5001, 537011.5.peg.925, 537011.5.peg.2526, 537011.5.peg.3146